A KEGG organism pathway
Organism: Streptomyces dengpaensis (Prokaryotes > Bacteria > Actinomycetota > Streptomyces)
Genes are placed on KEGG's reference pathway by orthology. The organism may not use every step.

Reaction sequence 1
1) UDP => dUDP. dUDP + Thioredoxin disulfide + H2O <=> Thioredoxin + UDP (R02018, EC 1.17.4.1). Catalysed by ribonucleoside-diphosphate reductase alpha chain: C4B68_10260, C4B68_13390; ribonucleoside-diphosphate reductase beta chain: C4B68_13405.
2) dUDP <=> dUTP. ATP + dUDP <=> ADP + dUTP (R02331, EC 2.7.4.6). Catalysed by nucleoside-diphosphate kinase: C4B68_26690.
3) dUTP => dUMP. dUTP + H2O <=> dUMP + Diphosphate (R02100, EC 3.6.1.23). Catalysed by dUTP diphosphatase: C4B68_09925.
4) dUMP => dTMP. 5,10-Methylenetetrahydrofolate + dUMP + NADPH + H+ <=> Tetrahydrofolate + dTMP + NADP+ (R06613, EC 2.1.1.148). Catalysed by thymidylate synthase (FAD): C4B68_10615.
5) dTMP => dTDP. ATP + dTMP <=> ADP + dTDP (R02094, EC 2.7.4.9). Catalysed by dTMP kinase: C4B68_18005.
6) dTDP <=> dTTP. ATP + dTDP <=> ADP + dTTP (R02093, EC 2.7.4.6). Catalysed by nucleoside-diphosphate kinase: C4B68_26690.

Reaction sequence 2
1) UMP <=> UDP. ATP + UMP <=> ADP + UDP (R00158, EC 2.7.4.22). Catalysed by uridylate kinase: C4B68_11105.
2) UDP <=> UTP. ATP + UDP <=> ADP + UTP (R00156, EC 2.7.4.6). Catalysed by nucleoside-diphosphate kinase: C4B68_26690.
3) UTP => CTP. ATP + UTP + Ammonia <=> ADP + Orthophosphate + CTP (R00571, EC 6.3.4.2). Catalysed by CTP synthase: C4B68_31610. Alternatively: ATP + UTP + L-Glutamine + H2O <=> ADP + Orthophosphate + CTP + L-Glutamate (R00573, EC 6.3.4.2). Catalysed by CTP synthase: C4B68_31610.
4) CTP <=> CDP. ATP + CDP <=> ADP + CTP (R00570, EC 2.7.4.6). Catalysed by nucleoside-diphosphate kinase: C4B68_26690.

Reaction sequence 3
1) ADP => dADP. dADP + Thioredoxin disulfide + H2O <=> Thioredoxin + ADP (R02017, EC 1.17.4.1). Catalysed by ribonucleoside-diphosphate reductase alpha chain: C4B68_10260, C4B68_13390; ribonucleoside-diphosphate reductase beta chain: C4B68_13405.
2) dADP => dATP. ATP + dADP <=> ADP + dATP (R01137, EC 2.7.4.6). Catalysed by nucleoside-diphosphate kinase: C4B68_26690.
3) New starting compound: GDP => dGDP. dGDP + Thioredoxin disulfide + H2O <=> GDP + Thioredoxin (R02019, EC 1.17.4.1). Catalysed by ribonucleoside-diphosphate reductase alpha chain: C4B68_10260, C4B68_13390; ribonucleoside-diphosphate reductase beta chain: C4B68_13405.
4) dGDP => dGTP. ATP + dGDP <=> ADP + dGTP (R01857, EC 2.7.4.6). Catalysed by nucleoside-diphosphate kinase: C4B68_26690.
5) New starting compound: CDP => dCDP. dCDP + Thioredoxin disulfide + H2O <=> Thioredoxin + CDP (R02024, EC 1.17.4.1). Catalysed by ribonucleoside-diphosphate reductase alpha chain: C4B68_10260, C4B68_13390; ribonucleoside-diphosphate reductase beta chain: C4B68_13405.
6) dCDP <=> dCTP. ATP + dCDP <=> ADP + dCTP (R02326, EC 2.7.4.6). Catalysed by nucleoside-diphosphate kinase: C4B68_26690.
7) New starting compound: UDP => dUDP. Reaction R02018 (C4B68_10260, C4B68_13390, C4B68_13405), as in step 1 of reaction sequence 1.
8) dUDP <=> dUTP. Reaction R02331 (C4B68_26690), as in step 2 of reaction sequence 1.

Reaction sequence 4
1) L-Glutamine => Carbamoyl phosphate. 2 ATP + L-Glutamine + HCO3- + H2O <=> 2 ADP + Orthophosphate + L-Glutamate + Carbamoyl phosphate (R00575, EC 6.3.5.5). Catalysed by carbamoyl-phosphate synthase large subunit: carB (C4B68_33490); carbamoyl-phosphate synthase small subunit: C4B68_33485.
2) Carbamoyl phosphate => N-Carbamoyl-L-aspartate. Carbamoyl phosphate + L-Aspartate <=> Orthophosphate + N-Carbamoyl-L-aspartate (R01397, EC 2.1.3.2). Catalysed by aspartate carbamoyltransferase catalytic subunit: C4B68_33470.
3) N-Carbamoyl-L-aspartate <=> (S)-Dihydroorotate. (S)-Dihydroorotate + H2O <=> N-Carbamoyl-L-aspartate (R01993, EC 3.5.2.3). Catalysed by dihydroorotase: C4B68_33475.
4) (S)-Dihydroorotate <=> Orotate. (S)-Dihydroorotate + Quinone <=> Orotate + Hydroquinone (R01868, EC 1.3.5.2). Catalysed by dihydroorotate dehydrogenase: C4B68_33495.
5) Orotate + 5-Phospho-alpha-D-ribose 1-diphosphate <=> Orotidine 5'-phosphate. Orotidine 5'-phosphate + Diphosphate <=> Orotate + 5-Phospho-alpha-D-ribose 1-diphosphate (R01870, EC 2.4.2.10). Catalysed by orotate phosphoribosyltransferase: C4B68_18600, C4B68_39980.
6) Orotidine 5'-phosphate => UMP. Orotidine 5'-phosphate <=> UMP + CO2 (R00965, EC 4.1.1.23). Catalysed by orotidine-5'-phosphate decarboxylase: pyrF (C4B68_33500).

Reaction sequence 5 (genes listed for only part of it)
1) Uracil <=> 5,6-Dihydrouracil. Reaction R00978 or R00977. No gene is listed for this step.
2) 5,6-Dihydrouracil <=> 3-Ureidopropionate. 5,6-Dihydrouracil + H2O <=> 3-Ureidopropionate (R02269, EC 3.5.2.2). Catalysed by dihydropyrimidinase: hydA (C4B68_06715).
3) 3-Ureidopropionate => beta-Alanine. 3-Ureidopropionate + H2O <=> beta-Alanine + CO2 + Ammonia (R00905, EC 3.5.1.6). Catalysed by beta-ureidopropionase: C4B68_06720, C4B68_06745; beta-ureidopropionase / N-carbamoyl-L-amino-acid hydrolase: C4B68_23910.
4) New starting compound: Thymine <=> (R)-5,6-Dihydrothymine. Reaction R01415 or R11026. No gene is listed for this step.
5) (R)-5,6-Dihydrothymine <=> (R)-3-Ureidoisobutyrate. (R)-5,6-Dihydrothymine + H2O <=> (R)-3-Ureidoisobutyrate (R03055, EC 3.5.2.2). Catalysed by dihydropyrimidinase: hydA.
6) (R)-3-Ureidoisobutyrate => (R)-3-Amino-2-methylpropanoate. (R)-3-Ureidoisobutyrate + H2O <=> (R)-3-Amino-2-methylpropanoate + CO2 + Ammonia (R04666, EC 3.5.1.6). Catalysed by beta-ureidopropionase: C4B68_06720, C4B68_06745; beta-ureidopropionase / N-carbamoyl-L-amino-acid hydrolase: C4B68_23910.

Further reactions
- 3-Oxopropanoate => 3-Hydroxypropanoate. 3-Hydroxypropanoate + NADP+ <=> 3-Oxopropanoate + NADPH + H+ (R09289, EC 1.1.1.-). Catalysed by 3-hydroxypropanoate dehydrogenase: C4B68_14270, C4B68_19750.
- Uracil => UMP. UMP + Diphosphate <=> Uracil + 5-Phospho-alpha-D-ribose 1-diphosphate (R00966, EC 2.4.2.9). Catalysed by uracil phosphoribosyltransferase: C4B68_20905; pyrimidine operon attenuation protein / uracil phosphoribosyltransferase: C4B68_33465.
- UMP => Uridine. UMP + H2O <=> Uridine + Orthophosphate (R00963, EC 3.1.3.5). Catalysed by 5'-nucleotidase: C4B68_21720; 5'-nucleotidase: C4B68_25400.
- Uracil <=> Pseudouridine 5'-phosphate. Uracil + D-Ribose 5-phosphate <=> Pseudouridine 5'-phosphate + H2O (R01055, EC 4.2.1.70). Catalysed by pseudouridylate synthase: C4B68_30490.
- dUMP => dUDP. ATP + dUMP <=> ADP + dUDP (R02098, EC 2.7.4.9). Catalysed by dTMP kinase: C4B68_18005.
- dUMP => Deoxyuridine. dUMP + H2O <=> Deoxyuridine + Orthophosphate (R02102, EC 3.1.3.5). Catalysed by 5'-nucleotidase: C4B68_21720; 5'-nucleotidase: C4B68_25400.
- Deoxyuridine => dUMP. ATP + Deoxyuridine <=> ADP + dUMP (R02099, EC 2.7.1.21). Catalysed by thymidine kinase: C4B68_10005, C4B68_10025.
- Deoxyuridine <=> Uracil. Deoxyuridine + Orthophosphate <=> Uracil + 2-Deoxy-D-ribose 1-phosphate (R02484, EC 2.4.2.4). Catalysed by thymidine phosphorylase: C4B68_15030.
- dTMP => Thymidine. dTMP + H2O <=> Thymidine + Orthophosphate (R01569, EC 3.1.3.5). Catalysed by 5'-nucleotidase: C4B68_21720; 5'-nucleotidase: C4B68_25400.
- Thymidine => dTMP. ATP + Thymidine <=> ADP + dTMP (R01567, EC 2.7.1.21). Catalysed by thymidine kinase: C4B68_10005, C4B68_10025.
- Thymidine <=> Thymine + 2-Deoxy-D-ribose 1-phosphate. Thymidine + Orthophosphate <=> Thymine + 2-Deoxy-D-ribose 1-phosphate (R01570, EC 2.4.2.4). Catalysed by thymidine phosphorylase: C4B68_15030.
- dTTP => dTMP. dTTP + H2O <=> dTMP + Diphosphate (R11323, EC 3.6.1.-). Catalysed by nucleoside triphosphate pyrophosphatase: C4B68_14875.
- UTP => UMP. UTP + H2O <=> UMP + Diphosphate (R00662, EC 3.6.1.-). Catalysed by nucleoside triphosphate pyrophosphatase: C4B68_14875.
- CTP => CMP. CTP + H2O <=> CMP + Diphosphate (R00515, EC 3.6.1.-). Catalysed by nucleoside triphosphate pyrophosphatase: C4B68_14875.
- Cytosine => Uracil. Cytosine + H2O <=> Uracil + Ammonia (R00974, EC 3.5.4.1). Catalysed by cytosine/creatinine deaminase: C4B68_16410; cytosine/creatinine deaminase: C4B68_17130.
- CMP => Cytidine. CMP + H2O <=> Cytidine + Orthophosphate (R00511, EC 3.1.3.5). Catalysed by 5'-nucleotidase: C4B68_21720; 5'-nucleotidase: C4B68_25400.
- CMP <=> CDP. ATP + CMP <=> ADP + CDP (R00512, EC 2.7.4.25). Catalysed by CMP/dCMP kinase: C4B68_31705.
- dCMP => Deoxycytidine. dCMP + H2O <=> Deoxycytidine + Orthophosphate (R01664, EC 3.1.3.5). Catalysed by 5'-nucleotidase: C4B68_21720; 5'-nucleotidase: C4B68_25400.
- dCMP <=> dCDP. ATP + dCMP <=> ADP + dCDP (R01665, EC 2.7.4.25). Catalysed by CMP/dCMP kinase: C4B68_31705.
- 2'-Deoxy-5-hydroxymethylcytidine-5'-diphosphate => 2'-Deoxy-5-hydroxymethylcytidine-5'-triphosphate. 2'-Deoxy-5-hydroxymethylcytidine-5'-diphosphate + ATP <=> 2'-Deoxy-5-hydroxymethylcytidine-5'-triphosphate + ADP (R00139, EC 2.7.4.6). Catalysed by nucleoside-diphosphate kinase: C4B68_26690.
- Deoxycytidine => Deoxyuridine. Deoxycytidine + H2O <=> Deoxyuridine + Ammonia (R02485, EC 3.5.4.5). Catalysed by cytidine deaminase: C4B68_15035, C4B68_23420.
- dCTP => dUTP. dCTP + H2O <=> dUTP + Ammonia (R02325, EC 3.5.4.13). Catalysed by dCTP deaminase: C4B68_18815.
- Cytidine => Uridine. Cytidine + H2O <=> Uridine + Ammonia (R01878, EC 3.5.4.5). Catalysed by cytidine deaminase: C4B68_15035, C4B68_23420.
- 5-Methylcytosine => Thymine. 5-Methylcytosine + H2O <=> Thymine + Ammonia (R01411, EC 3.5.4.1). Catalysed by cytosine/creatinine deaminase: C4B68_16410; cytosine/creatinine deaminase: C4B68_17130.

Compounds on the reference map, across all species
UDP; DNA; RNA; CMP; CTP; L-Glutamine; UTP; Urea; beta-Alanine; UMP; Uracil; CDP; 5-Phospho-alpha-D-ribose 1-diphosphate; Carbamoyl phosphate; Thymine; Thymidine; 3-Oxopropanoate; dCMP; Orotate; Uridine; (S)-Dihydroorotate; dTDP; dTMP; dUMP; Cytosine; Malonate; 5,6-Dihydrouracil; N-Carbamoyl-L-aspartate; dCTP; dTTP; dUTP; Cytidine; Deoxyuridine; 2-Deoxy-D-ribose 1-phosphate; dCDP; Barbiturate; Deoxycytidine; 3',5'-Cyclic CMP; 3-Hydroxypropanoate; Orotidine 5'-phosphate; Pseudouridine 5'-phosphate; (R)-3-Amino-2-methylpropanoate; dUDP; 3'-UMP; Carbamate; Pseudouridine; Methylmalonate; 2',3'-Cyclic CMP; 2',3'-Cyclic UMP; 5-Methylcytosine; 3-Ureidopropionate; 5-Hydroxymethyldeoxycytidylate; 5-Methylbarbiturate; 3'-CMP; P1,P4-Bis(5'-uridyl) tetraphosphate; 2'-Deoxy-5-hydroxymethylcytidine-5'-diphosphate; 2'-Deoxy-5-hydroxymethylcytidine-5'-triphosphate; 3-Oxo-3-ureidopropanoate; (Z)-3-Ureidoacrylate peracid; (Z)-3-Peroxyaminoacrylate; Aminoacrylate; Ureidoacrylate; 3-Oxo-3-ureidoisobutyrate; (R)-5,6-Dihydrothymine; (R)-3-Ureidoisobutyrate; 3',5'-Cyclic UMP

Name of this pathway: Pyrimidine metabolism - Streptomyces dengpaensis
KEGG pathway sdx00240
Class: Metabolism > Nucleotide metabolism

Modules complete in this genome
- Pyrimidine ribonucleotide biosynthesis, UMP => UDP/UTP,CDP/CTP (M00052)
- Deoxyribonucleotide biosynthesis, ADP/GDP/CDP/UDP => dATP/dGTP/dCTP/dUTP (M00053)
- Pyrimidine deoxyribonucleotide biosynthesis, UDP => dTTP (M00938)

Related pathways
- Pentose phosphate pathway; Arginine biosynthesis; Alanine, aspartate and glutamate metabolism; Valine, leucine and isoleucine degradation; beta-Alanine metabolism
